Amino acid metabolism > biosynthesis > glutamate family > glutamate-derived amino acids > arginine > ornithine carbamoyltransferase
Acer truncatum, MapMan bin assignment (PLAZA 5.0)

Identifier: 4.1.1.1.2.2
Parent bin: Amino acid metabolism > biosynthesis > glutamate family > glutamate-derived amino acids > arginine

Genes assigned to this bin (1):
- Atru.chr13.439
